Organism: Falsirhodobacter algicola PG104, genome GCF_018279165.1 (Alphaproteobacteria); 3 of 6 orthologous groups of one pathway present.

- PpsA, Phosphoenolpyruvate synthase/pyruvate phosphate dikinase (COG0574; EC 2.7.9.1;EC 2.7.9.2): GR316_RS00585 (WP_211784146.1, 858 aa)
- PckA, Phosphoenolpyruvate carboxykinase, ATP-dependent (COG1866; EC 4.1.1.49): GR316_RS09845 (WP_211783751.1, 532 aa)
- SuhB, Archaeal fructose-1,6-bisphosphatase (COG0483; EC 3.1.3.11): GR316_RS04805 (WP_211784896.1, 260 aa), GR316_RS08725 (WP_211783559.1, 272 aa), GR316_RS09495 (WP_211783688.1, 255 aa), GR316_RS13015 (WP_211785549.1, 262 aa)
Not found in this genome: PckG (COG1274), Fbp (COG0158), FbpC (COG3855)

Pathway or system: Gluconeogenesis.
